Fructose and mannose metabolism - Shewanella avicenniae
KEGG pathway savi00051
Organism: Shewanella avicenniae (Prokaryotes > Bacteria > other Gammaproteobacteria > Shewanella)
The steps and any description are KEGG's general ones. This genome's genes are matched to them by orthology.
Only part of this genome's gene assignments is listed here.
Class: Metabolism > Carbohydrate metabolism

GDP-Man biosynthesis, Man => GDP-Man (module M01015, partly present)
1) D-Mannose => D-Mannose 6-phosphate. Reaction R01326.
2) D-Mannose 6-phosphate <=> D-Mannose 1-phosphate (R01818, EC 5.4.2.8). Catalysed by phosphomannomutase: JYB87_06525, JYB87_13090.
3) D-Mannose 1-phosphate => GDP-mannose. GTP + D-Mannose 1-phosphate <=> Diphosphate + GDP-mannose (R00885, EC 2.7.7.13). Catalysed by mannose-1-phosphate guanylyltransferase: JYB87_13095.

Further reactions
- D-Fructose => D-Fructose 6-phosphate. ATP + D-Fructose <=> ADP + D-Fructose 6-phosphate (R00760, EC 2.7.1.4). Catalysed by fructokinase: mak (JYB87_12570), JYB87_15185.
- D-Fructose 1,6-bisphosphate => D-Fructose 6-phosphate. D-Fructose 1,6-bisphosphate + H2O <=> D-Fructose 6-phosphate + Orthophosphate (R00762, EC 3.1.3.11). Catalysed by fructose-1,6-bisphosphatase I: JYB87_03170.
- D-Fructose 1,6-bisphosphate <=> D-Glyceraldehyde 3-phosphate. D-Fructose 1,6-bisphosphate <=> Glycerone phosphate + D-Glyceraldehyde 3-phosphate (R01068, EC 4.1.2.13). Catalysed by fructose-bisphosphate aldolase, class II: JYB87_15380.
- D-Glyceraldehyde 3-phosphate <=> Glycerone phosphate (R01015, EC 5.3.1.1). Catalysed by triosephosphate isomerase (TIM): JYB87_04490.
- D-Fructose 1-phosphate <=> Glycerone phosphate + D-Glyceraldehyde (R02568, EC 4.1.2.13). Catalysed by fructose-bisphosphate aldolase, class II: JYB87_15380.
- D-Mannitol 1-phosphate <=> Mannitol. D-Mannitol 1-phosphate + H2O <=> Mannitol + Orthophosphate (R02167, EC 3.1.3.22). Catalysed by mannitol-1-/sugar-/sorbitol-6-/2-deoxyglucose-6-phosphatase: hxpB (JYB87_01855).
